Organism: Desulforapulum autotrophicum HRM2. Proteins placed by automatic annotation (unreviewed entries).

Member: glucose-1-phosphate adenylyltransferase (EC 2.7.7.27). Genes: glgC (HRM2_01500, C0QEF5), glgC3 (HRM2_29010, C0QJW3)
  alpha-D-glucose 1-phosphate + ATP + H(+) = ADP-alpha-D-glucose + diphosphate [RHEA:12120]
Member: starch synthase (EC 2.4.1.21). Genes: glgA2 (HRM2_29000, C0QJW2)
  [(1->4)-alpha-D-glucosyl](n) + ADP-alpha-D-glucose = [(1->4)-alpha-D-glucosyl](n+1) + ADP + H(+) [RHEA:18189]
Other members. Genes: glgC2 (HRM2_08620, C0QKA4)

Pathway: glycogen biosynthesis (glycan biosynthesis) in Desulforapulum autotrophicum HRM2.
